3-deoxy-D-manno-octulosonate biosynthesis in Vibrio ordalii FS-238

Class: Carbohydrate biosynthesis. Proteins placed by automatic annotation (unreviewed entries).

Sub-pathway: 3-deoxy-D-manno-octulosonate from D-ribulose 5-phosphate
Step 2 of 3: 3-deoxy-8-phosphooctulonate synthase (EC 2.5.1.55). Genes: kdsA (A1QS_04130, A0A853R7D0)
  D-arabinose 5-phosphate + phosphoenolpyruvate + H2O = 3-deoxy-alpha-D-manno-2-octulosonate-8-phosphate + phosphate [RHEA:14053]
